Thyroid hormone biosynthesis in Cathartes aura

Class: Hormone biosynthesis. Proteins placed by automatic annotation (unreviewed entries).

Member: NAD(P)H oxidase (H2O2-forming) (EC 1.6.3.1). Genes: N323_05533 (A0A091LDY9)
  NADH + O2 + H(+) = H2O2 + NAD(+) [RHEA:11264]
  NADPH + O2 + H(+) = H2O2 + NADP(+) [RHEA:11260]
